Glutathione biosynthesis in Sinocyclocheilus anshuiensis

Class: Sulfur metabolism. Proteins placed by automatic annotation (unreviewed entries).

Sub-pathway: glutathione from L-cysteine and L-glutamate
Step 1 of 2: glutamate--cysteine ligase (EC 6.3.2.2). Genes: LOC107688787 (A0A671KZF3), LOC107664701 (A0A671L8B4)
  L-cysteine + L-glutamate + ATP = gamma-L-glutamyl-L-cysteine + ADP + phosphate + H(+) [RHEA:13285]
Step 2 of 2: glutathione synthase (EC 6.3.2.3). Genes: ENSSANG00000002919.1 (A0A671KJB3), gss (A0A671KUQ8)
  gamma-L-glutamyl-L-cysteine + glycine + ATP = glutathione + ADP + phosphate + H(+) [RHEA:13557]
Step 2 of 2: glutathione synthase (EC 6.3.2.3). Genes: gss (A0A671KUR9)
  gamma-L-glutamyl-L-cysteine + glycine + ATP = glutathione + ADP + phosphate + H(+) [RHEA:13557]
  gamma-L-glutamyl-(2S)-2-aminobutanoate + glycine + ATP = ophthalmate + ADP + phosphate + H(+) [RHEA:72075]

Not placed at a step:
Other members. Genes: LOC107657862 (A0A671NSW5), LOC107699464 (A0A671Q4A8)
